# Sulfur relay system - Actinomadura welshii
KEGG pathway aws04122
Organism: Actinomadura welshii (Prokaryotes > Bacteria > Actinomycetota > Actinomadura)
The steps and any description are KEGG's general ones. This genome's genes are matched to them by orthology.
Class: Genetic Information Processing > Folding, sorting and degradation

Interactions and regulation (reference wiring, genes placed by orthology)
Key: -> activation, -| inhibition, => induced expression, =| repressed expression, --- binding, -+- dissociation, ..> indirect effect, -/- lost interaction, ... state change.
ACN3XK_39395 [iscS] group (ACN3XK_39395 [iscS], ACN3XK_41155 [iscS], ACN3XK_45170 [iscS], ACN3XK_46135 [iscS], ACN3XK_74280 [iscS]) -> ACN3XK_07560 [TST] group (ACN3XK_07560 [TST], ACN3XK_08030 [TST], ACN3XK_18925 [TST], ACN3XK_21305 [TST])
ACN3XK_09345 [moaD] --- moeZ
ACN3XK_09345 [moaD] -> ACN3XK_48255 [MOCS2B]/ACN3XK_48835 [MOCS2B]
ACN3XK_39395 [iscS] group -> moeZ
ACN3XK_39395 [iscS] group -> thiI

Genes
mnmA (ACN3XK_45155): (GenBank) tRNA 2-thiouridine(34) synthase MnmA [K00566; EC 2.8.1.13]
mnmA (ACN3XK_46120): (GenBank) tRNA 2-thiouridine(34) synthase MnmA [K00566; EC 2.8.1.13]
ACN3XK_07560: sulfurtransferase [K01011; EC 2.8.1.1, 2.8.1.2]
ACN3XK_08030: sulfurtransferase [K01011; EC 2.8.1.1, 2.8.1.2]
ACN3XK_18925: sulfurtransferase [K01011; EC 2.8.1.1, 2.8.1.2]
ACN3XK_21305: sulfurtransferase [K01011; EC 2.8.1.1, 2.8.1.2]
thiI (ACN3XK_39200): (GenBank) tRNA uracil 4-sulfurtransferase ThiI [K03151; EC 2.8.1.4]
thiI (ACN3XK_40955): (GenBank) tRNA uracil 4-sulfurtransferase ThiI [K03151; EC 2.8.1.4]
thiS (ACN3XK_39130): sulfur carrier protein [K03154]
thiS (ACN3XK_40900): sulfur carrier protein [K03154]
ACN3XK_48255: molybdenum cofactor biosynthesis protein MoaE [K03635; EC 2.8.1.12]
ACN3XK_48835: molybdenum cofactor biosynthesis protein MoaE [K03635; EC 2.8.1.12]
ACN3XK_09345: MoaD/ThiS family protein [K03636]
moaC (ACN3XK_53365): (GenBank) cyclic pyranopterin monophosphate synthase MoaC [K03637; EC 4.6.1.17]
moaC (ACN3XK_54605): (GenBank) cyclic pyranopterin monophosphate synthase MoaC [K03637; EC 4.6.1.17]
moaA (ACN3XK_32190): (GenBank) GTP 3',8-cyclase MoaA [K03639; EC 4.1.99.22]
moaA (ACN3XK_33335): (GenBank) GTP 3',8-cyclase MoaA [K03639; EC 4.1.99.22]
ACN3XK_39395: cysteine desulfurase family protein [K04487; EC 2.8.1.7]
ACN3XK_41155: cysteine desulfurase family protein [K04487; EC 2.8.1.7]
ACN3XK_45170: cysteine desulfurase family protein [K04487; EC 2.8.1.7]
ACN3XK_46135: cysteine desulfurase family protein [K04487; EC 2.8.1.7]
ACN3XK_74280: cysteine desulfurase family protein [K04487; EC 2.8.1.7]
ACN3XK_51230: Mov34\/MPN\/PAD-1 family protein [K21140; EC 3.13.1.6]
ACN3XK_52120: Mov34\/MPN\/PAD-1 family protein [K21140; EC 3.13.1.6]
moeZ (ACN3XK_14480): (GenBank) adenylyltransferase\/sulfurtransferase MoeZ [K21147; EC 2.7.7.80, 2.7.7.-, 2.8.1.11, 2.8.1.-]
moeZ (ACN3XK_14650): (GenBank) adenylyltransferase\/sulfurtransferase MoeZ [K21147; EC 2.7.7.80, 2.7.7.-, 2.8.1.11, 2.8.1.-]
ACN3XK_51215: PLP-dependent cysteine synthase family protein [K21148; EC 2.5.1.113]
ACN3XK_52105: PLP-dependent cysteine synthase family protein [K21148; EC 2.5.1.113]
